One subsystem of EMBL GEMs Parvularcula oceani JLT2013, a genome-scale metabolic model of Parvularcula oceani JLT2013: 3 reactions and 4 genes.
The model file names no subsystems; reactions are grouped by the subsystem or pathway that their identifiers have in BiGG, VMH, KEGG or MetaCyc, so a group may be only a fragment of its pathway.

reaction | equation | compartment | EC | gene rule | PMID
Acyl-CoA dehydrogenase (butanoyl-CoA) | Crotonoyl-CoA + H+ + NADH → Butanoyl-CoA + NAD+ | cytosol | 1.3.99.2 | WP_031554013.1 or WP_031554818.1 | -
Acyl-CoA dehydrogenase (hexanoyl-CoA) | H+ + Trans-Hex-2-enoyl-CoA + NADH → Hexanoyl-CoA (n-C6:0CoA) + NAD+ | cytosol | 1.3.1.44 | WP_031554818.1 | -
Fatty acid  CoA ligase  tetradecanoate | ATP + CoA + Tetradecanoate (n-C14:0) → AMP + Diphosphate + Tetradecanoyl-CoA (n-C14:0CoA) | cytosol | - | WP_031554561.1 or WP_051881897.1 | -

Subsystem: Fatty Acid Degradation